# Cellular respiration > oxidative phosphorylation > ATP synthase complex > membrane MF0 subcomplex > subunit A6L

Organism: Daucus carota
Source: MapMan bin assignment (PLAZA 5.0)

Genes assigned to this bin (1):
- DCAR_032428

Identifier: 2.4.6.1.6
Parent bin: Cellular respiration > oxidative phosphorylation > ATP synthase complex > membrane MF0 subcomplex
